AMP biosynthesis via salvage pathway in Isoptericola jiangsuensis

Class: Purine metabolism. Proteins placed by automatic annotation (unreviewed entries).

Sub-pathway: AMP from ADP
Step 1 of 1: adenylate kinase (EC 2.7.4.3). Genes: adk (ATJ88_0869, A0A2A9ET65)
  AMP + ATP = 2 ADP [RHEA:12973]

Sub-pathway: AMP from adenine
Step 1 of 1: adenine phosphoribosyltransferase (EC 2.4.2.7). Genes: apt (ATJ88_1986, A0A2A9EXS2)
  AMP + diphosphate = 5-phospho-alpha-D-ribose 1-diphosphate + adenine [RHEA:16609]
